Gut microbiome atlas model msp_0820: Ascorbate and aldarate metabolism
Organism: unclassified Lachnoclostridium (metagenomic species pangenome msp_0820)
5 reactions.
The model file names no subsystems; reactions are grouped by the subsystem or pathway that their identifiers have in BiGG, VMH, KEGG or MetaCyc, so a group may be only a fragment of its pathway.

1. L-Gulono-1,4-lactone lactonohydrolase (rxn02100), EC 3.1.1.17, 3.1.1.25
   H2O + L-Gulonolactone -> H+ + Gulonate  (cytosol)

2. D-Glucuronolactone:NAD+ oxidoreductase (rxn02122), EC 1.2.1.3
   2 H2O + NAD + Glucurone -> NADH + 3 H+ + D-Glucarate  (cytosol)

3. L-Dehydroascorbate lactonohydrolase (rxn03275), EC 3.1.1.17
   H2O + Dehydroascorbate -> H+ + 2,3-Dioxo-L-gulonate  (cytosol)

4. D-galactarate hydro-lyase (rxn03887), EC 4.2.1.42
   D-Mucic acid -> H2O + 5-Dehydro-4-deoxy-D-glucarate  (cytosol)

5. rxn07489, EC 3.1.3.-
   H2O + L-Galactose 1-phosphate -> Phosphate + H+ + L-Galactose  (cytosol)